Organism: Aphanomyces stellatus. Proteins placed by automatic annotation (unreviewed entries).

Sub-pathway: acetyl-CoA from acetate
Step 1 of 2: acetate kinase (EC 2.7.2.1). Genes: Aste57867_24412 (ASTE57867_24412, A0A485LS90)
  acetate + ATP = acetyl phosphate + ADP [RHEA:11352]

Pathway: acetyl-CoA biosynthesis (metabolic intermediate biosynthesis) in Aphanomyces stellatus.
